EMBL GEMs Rhodoblastus acidophilus DSM 137: Membrane Metabolism
Organism: Rhodoblastus acidophilus DSM 137
9 reactions and 1 gene.
The model file names no subsystems; reactions are grouped by the subsystem or pathway that their identifiers have in BiGG, VMH, KEGG or MetaCyc, so a group may be only a fragment of its pathway.

reaction | equation | compartment | EC | gene rule | PMID
FASm220 | 3 H+ + (S)-Methylmalonyl-CoA + 2 NADPH + Arachidic acid => CO2 + CoA + H2O + 2 NADP+ + Methyl behenic acid | cytosol | - | WP_088520980.1 | -
FASm240 | 3 H+ + (S)-Methylmalonyl-CoA + 2 NADPH + Methyl behenic acid => CO2 + CoA + H2O + 2 NADP+ + Dimethyl lignoceric acid | cytosol | - | WP_088520980.1 | -
FASm260 | 3 H+ + (S)-Methylmalonyl-CoA + 2 NADPH + Dimethyl lignoceric acid => CO2 + CoA + H2O + 2 NADP+ + Tri-methyl hexacosanoate | cytosol | - | WP_088520980.1 | -
FASm280 | 3 H+ + (S)-Methylmalonyl-CoA + 2 NADPH + Tri-methyl hexacosanoate => CO2 + CoA + H2O + 2 NADP+ + Tetra-methyl octacosanoate | cytosol | - | WP_088520980.1 | -
PDIMAS | 2 H+ + 2 Tetra-methyl octacosanoate + Phthiocerol A => 2 H2O + Phthiocerol dimycocerosate A (Mtb) | cytosol | - | - | -
PREPTHS | 14 H+ + 2 Malonyl-CoA + 2 (S)-Methylmalonyl-CoA + 10 NADPH + Eicosanoyl-ACP (n-C20:0) => 2 CO2 + 4 CoA + 5 H2O + 10 NADP+ + Phthiocerol precursor bound ACP | cytosol | - | - | -
PREPHACPH | H2O + Phthiocerol precursor bound ACP => Acyl carrier protein + H+ + Phthiocerol precursor | cytosol | - | - | -
PHTHDLS | H+ + Phthiocerol precursor => CO2 + Phthiodolone | cytosol | - | - | -
PHTHS | S-Adenosyl-L-methionine + NADPH + Phthiodolone => S-Adenosyl-L-homocysteine + NADP+ + Phthiocerol A | cytosol | - | - | -